Organism: Leptospira sarikeiensis. Proteins placed by automatic annotation (unreviewed entries).

Sub-pathway: deamido-NAD(+) from nicotinate D-ribonucleotide
Step 1 of 1: nicotinate-nucleotide adenylyltransferase (EC 2.7.7.18). Genes: nadD (EHQ64_02250, A0A4R9KCN6)
  nicotinate beta-D-ribonucleotide + ATP + H(+) = deamido-NAD(+) + diphosphate [RHEA:22860]

Sub-pathway: NAD(+) from deamido-NAD(+) (L-Gln route)
Step 1 of 1: NAD(+) synthase (glutamine-hydrolyzing) (EC 6.3.5.1). Genes: nadE (EHQ64_09925, A0A4R9K608)
  deamido-NAD(+) + L-glutamine + ATP + H2O = L-glutamate + AMP + diphosphate + NAD(+) + H(+) [RHEA:24384]

Sub-pathway: NAD(+) from deamido-NAD(+) (ammonia route)
Step 1 of 1: NAD(+) synthase (EC 6.3.1.5). Genes: nadE (EHQ64_20110, A0A4R9JYP6)
  deamido-NAD(+) + NH4(+) + ATP = AMP + diphosphate + NAD(+) + H(+) [RHEA:21188]

Sub-pathway: iminoaspartate from L-aspartate (oxidase route)
Step 1 of 1: L-aspartate oxidase (EC 1.4.3.16). Genes: EHQ64_03720 (A0A4R9KBH5)
  L-aspartate + O2 = iminosuccinate + H2O2 [RHEA:25876]

Sub-pathway: quinolinate from iminoaspartate
Step 1 of 1: quinolinate synthase (EC 2.5.1.72). Genes: nadA (EHQ64_06210, A0A4R9KEC3)
  iminosuccinate + dihydroxyacetone phosphate = quinolinate + phosphate + 2 H2O + H(+) [RHEA:25888]

Not placed at a step:
Other members. Genes: nadC (EHQ64_01355, A0A4R9KF85)

Pathway: NAD(+) biosynthesis (cofactor biosynthesis) in Leptospira sarikeiensis.
